One subsystem of Path2Models BMID000000140800, a genome-scale metabolic model of Pseudovibrio sp. (strain FO-BEG1): 7 reactions and 20 genes.
The model assigns no subsystems; reactions are grouped by the KEGG pathway of their KEGG reaction, so a group may be only a fragment of its pathway. Arrows are two-way because the pipeline did not curate directions.

1. (S)-3-Hydroxybutanoyl-CoA:NAD+ oxidoreductase, EC 1.1.1.157, 1.1.1.211, 1.1.1.35
   H(+) + NADH(2-) + acetoacetyl-CoA(4-) ⇌ (S)-3-hydroxybutanoyl-CoA(4-) + NAD(+)  (intracellular)
   Genes: PSE_1729 or PSE_5058 or PSE_p0059 or PSE_0271 or PSE_3334 or PSE_p0125
   KEGG R01975

2. (S)-3-Hydroxybutanoyl-CoA hydro-lyase, EC 4.2.1.-, 4.2.1.116, 4.2.1.17, 4.2.1.55
   H2O + crotonoyl-CoA(4-) ⇌ (S)-3-hydroxybutanoyl-CoA(4-)  (intracellular)
   Genes: PSE_0406 or PSE_1729 or PSE_2084 or PSE_3595 or PSE_4973 or PSE_p0059 or PSE_p0319 or PSE_p0127
   KEGG R03026

3. Acetyl-CoA:acetyl-CoA C-acetyltransferase, EC 2.3.1.16, 2.3.1.9
   CoA + acetoacetyl-CoA(4-) ⇌ 2 acetyl-CoA(4-)  (intracellular)
   Genes: PSE_0174 or PSE_1228 or PSE_1730 or PSE_p0060
   KEGG R00238

4. D-Lysine:2-oxocarboxylate aminotransferase, EC 2.6.1.21
   a 2-oxocarboxylate + D-lysinium(1+) ⇌ a D-amino acid + 6-amino-2-oxohexanoic acid zwitterion  (intracellular)
   Genes: PSE_3272
   KEGG R02851

5. 2-Oxoadipate:lipoamde 2-oxidoreductase(decarboxylating and acceptor-succinylating), EC 1.2.4.2
   2 H(+) + 2-oxoadipate(2-) + Enzyme N6-(lipoyl)lysine ⇌ CO(2) + [Dihydrolipoyllysine-residue succinyltransferase] S-glutaryldihydrolipoyllysine  (intracellular)
   Genes: PSE_0617
   KEGG R01940

6. Glutaryl-CoA:dihydrolipoamide S-succinyltransferase, EC 2.3.1.61
   dihydrolipoylprotein + glutaryl-CoA(5-) ⇌ CoA + [Dihydrolipoyllysine-residue succinyltransferase] S-glutaryldihydrolipoyllysine  (intracellular)
   Genes: PSE_0618
   KEGG R02571

7. Glutaryl-CoA:(acceptor) 2,3-oxidoreductase (decarboxylating), EC 1.3.8.6, 1.3.99.7
   CO(2) + crotonoyl-CoA(4-) + a reduced electron-transfer flavoprotein ⇌ Electron-transferring flavoprotein + glutaryl-CoA(5-)  (intracellular)
   Genes: PSE_0400
   KEGG R02488

Subsystem: Lysine degradation